Tetrahydrobiopterin biosynthesis in Fragilariopsis cylindrus CCMP1102

Class: Cofactor biosynthesis. Proteins placed by automatic annotation (unreviewed entries).

Other members. Genes: FRACYDRAFT_143661 (A0A1E7F6Q8), FRACYDRAFT_144038 (A0A1E7FBQ4)
